Sulfate assimilation in Phallusia mammillata

Class: Sulfur metabolism. Proteins placed by automatic annotation (unreviewed entries).

Other members. Genes: Papss1-001 (A0A6F9DND8)
